AMP biosynthesis via de novo pathway in Thermoclostridium stercorarium subsp. stercorarium DSM 8532

Class: Purine metabolism. Proteins placed by automatic annotation (unreviewed entries).

Sub-pathway: AMP from IMP
Step 1 of 2: adenylosuccinate synthase (EC 6.3.4.4). Genes: purA (Cst_c17860, L7VQU9)
  IMP + L-aspartate + GTP = N(6)-(1,2-dicarboxyethyl)-AMP + GDP + phosphate + 2 H(+) [RHEA:15753]
Step 2 of 2: adenylosuccinate lyase (EC 4.3.2.2). Genes: purB (Cst_c13020, L7VRU7)
  N(6)-(1,2-dicarboxyethyl)-AMP = fumarate + AMP [RHEA:16853]
  (2S)-2-[5-amino-1-(5-phospho-beta-D-ribosyl)imidazole-4-carboxamido]succinate = 5-amino-1-(5-phospho-beta-D-ribosyl)imidazole-4-carboxamide + fumarate [RHEA:23920]
